Tetrahydrofolate interconversion in Micromonospora haikouensis

Class: One-carbon metabolism. Proteins placed by automatic annotation (unreviewed entries).

Member: glycine hydroxymethyltransferase (EC 2.1.2.1). Genes: glyA (TK50_00390, A0A0D0VU02), glyA (TK50_29985, A0A0D0WWL3), glyA (TK50_28350, A0A0D0WY17), glyA (TK50_20615, A0A0D0X169)
  (6R)-5,10-methylene-5,6,7,8-tetrahydrofolate + glycine + H2O = (6S)-5,6,7,8-tetrahydrofolate + L-serine [RHEA:15481]
Member: methylenetetrahydrofolate reductase (NADH) (EC 1.5.1.54); methylenetetrahydrofolate reductase [NAD(P)H] (EC 1.5.1.20). Genes: TK50_23705 (A0A0D0WPV9)
  (6S)-5-methyl-5,6,7,8-tetrahydrofolate + NAD(+) = (6R)-5,10-methylene-5,6,7,8-tetrahydrofolate + NADH + H(+) [RHEA:19821]
Member: methylenetetrahydrofolate dehydrogenase (NADP(+)) (EC 1.5.1.5); methenyltetrahydrofolate cyclohydrolase (EC 3.5.4.9). Genes: folD (TK50_31415, A0A0D0WYB5)
  (6R)-5,10-methylene-5,6,7,8-tetrahydrofolate + NADP(+) = (6R)-5,10-methenyltetrahydrofolate + NADPH [RHEA:22812]
  (6R)-5,10-methenyltetrahydrofolate + H2O = (6R)-10-formyltetrahydrofolate + H(+) [RHEA:23700]
Member: methenyltetrahydrofolate cyclohydrolase (EC 3.5.4.9); methylenetetrahydrofolate dehydrogenase (NADP(+)) (EC 1.5.1.5). Genes: folD (TK50_19525, A0A0D0WVV5)
  (6R)-5,10-methenyltetrahydrofolate + H2O = (6R)-10-formyltetrahydrofolate + H(+) [RHEA:23700]
  (6R)-5,10-methylene-5,6,7,8-tetrahydrofolate + NADP(+) = (6R)-5,10-methenyltetrahydrofolate + NADPH [RHEA:22812]
